Teichoic acid biosynthesis in Lactobacillus acidophilus NCFM

Class: Cell wall biogenesis. Proteins placed by automatic annotation (unreviewed entries).

Member: N-acetylglucosaminyldiphosphoundecaprenol N-acetyl-beta-D-mannosaminyltransferase (EC 2.4.1.187). Genes: tagA (LBA0519, Q5FLM4)
  UDP-N-acetyl-alpha-D-mannosamine + N-acetyl-alpha-D-glucosaminyl-di-trans,octa-cis-undecaprenyl diphosphate = N-acetyl-beta-D-mannosaminyl-(1->4)-N-acetyl-alpha-D-glucosaminyl di-trans,octa-cis-undecaprenyl diphosphate + UDP + H(+) [RHEA:16053]
